Glutathione biosynthesis in Marinobacter pelagius

Class: Sulfur metabolism. Proteins placed by automatic annotation (unreviewed entries).

Sub-pathway: glutathione from L-cysteine and L-glutamate
Step 1 of 2: glutamate--cysteine ligase (EC 6.3.2.2). Genes: gshA (SAMN04487961_0134, A0A1I4QK37)
  L-cysteine + L-glutamate + ATP = gamma-L-glutamyl-L-cysteine + ADP + phosphate + H(+) [RHEA:13285]
Step 2 of 2: glutathione synthase (EC 6.3.2.3). Genes: gshB (SAMN04487961_0419, A0A1I4R777)
  gamma-L-glutamyl-L-cysteine + glycine + ATP = glutathione + ADP + phosphate + H(+) [RHEA:13557]
